# Naphthalene degradation - Thalassotalea fonticola
KEGG pathway tft00626
Organism: Thalassotalea fonticola (Prokaryotes > Bacteria > other Gammaproteobacteria > Thalassotalea)
Genes are placed on KEGG's reference pathway by orthology. The organism may not use every step.
Only part of this genome's gene assignments is listed here.
Class: Metabolism > Xenobiotics biodegradation and metabolism

[Reactions]
1-Hydroxymethylnaphthalene => 1-Naphthaldehyde. 1-Hydroxymethylnaphthalene + NAD+ <=> 1-Naphthaldehyde + NADH + H+ (R06917, EC 1.1.1.1). Catalysed by S-(hydroxymethyl)glutathione dehydrogenase / alcohol dehydrogenase: RI844_13285.
(2-Naphthyl)methanol => 2-Naphthaldehyde. (2-Naphthyl)methanol + NAD+ <=> 2-Naphthaldehyde + NADH + H+ (R06927, EC 1.1.1.1). Catalysed by S-(hydroxymethyl)glutathione dehydrogenase / alcohol dehydrogenase: RI844_13285.
